A KEGG organism pathway
Organism: Panthera leo (lion) (Eukaryotes > Animals > Mammals > Carnivora)
The steps and any description are KEGG's general ones. This genome's genes are matched to them by orthology.

[Reaction sequence 1 (genes listed for only part of it)]
1. L-Histidine => Urocanate. L-Histidine <=> Urocanate + Ammonia (R01168, EC 4.3.1.3). Catalysed by histidine ammonia-lyase: HAL (122224957).
2. Urocanate => 4-Imidazolone-5-propanoate. 4-Imidazolone-5-propanoate <=> Urocanate + H2O (R02914, EC 4.2.1.49). Catalysed by urocanate hydratase: UROC1 (122213434).
3. 4-Imidazolone-5-propanoate => N-Formimino-L-glutamate. 4-Imidazolone-5-propanoate + H2O <=> N-Formimino-L-glutamate (R02288, EC 3.5.2.7). Catalysed by imidazolonepropionase: AMDHD1 (122224956).
4. N-Formimino-L-glutamate => N-Formyl-L-glutamate. Reaction R02286. No gene is listed for this step.
5. N-Formyl-L-glutamate => L-Glutamate. Reaction R00525. No gene is listed for this step.
* Alternative to steps 4-5: N-Formimino-L-glutamate <=> L-Glutamate. 5-Formiminotetrahydrofolate + L-Glutamate <=> Tetrahydrofolate + N-Formimino-L-glutamate (R02287, EC 2.1.2.5). Catalysed by glutamate formiminotransferase / formiminotetrahydrofolate cyclodeaminase: FTCD (122229884).

[Further reactions]
* N(pi)-Methyl-L-histidine => beta-Alanyl-N(pi)-methyl-L-histidine. ATP + N(pi)-Methyl-L-histidine + beta-Alanine <=> ADP + Orthophosphate + beta-Alanyl-N(pi)-methyl-L-histidine (R03286, EC 6.3.2.11). Catalysed by carnosine synthase: CARNS1 (122199732).
* beta-Alanyl-N(pi)-methyl-L-histidine => N(pi)-Methyl-L-histidine. beta-Alanyl-N(pi)-methyl-L-histidine + H2O <=> beta-Alanine + N(pi)-Methyl-L-histidine (R03288, EC 3.4.13.20). Catalysed by beta-Ala-His dipeptidase: CNDP1 (122203686).
* Imidazole-4-acetaldehyde => Imidazole-4-acetate. Imidazole-4-acetaldehyde + NAD+ + H2O <=> Imidazole-4-acetate + NADH + H+ (R04065, EC 1.2.1.3). Catalysed by aldehyde dehydrogenase (NAD+): ALDH2 (122204269), ALDH1B1 (122205191), ALDH3A2 (122206227), ALDH16A1 (122207912); aldehyde dehydrogenase family 9 member A1: ALDH9A1 (122211470); aldehyde dehydrogenase family 7 member A1: ALDH7A1 (122217206).
* N-Formyl-L-aspartate => L-Aspartate. N-Formyl-L-aspartate + H2O <=> Formate + L-Aspartate (R00526, EC 3.5.1.15). Catalysed by aspartoacylase: ASPA (122206278).
* L-Histidine => Carnosine. ATP + L-Histidine + beta-Alanine <=> ADP + Orthophosphate + Carnosine (R01164, EC 6.3.2.11). Catalysed by carnosine synthase: CARNS1.
* Carnosine => L-Histidine. Carnosine + H2O <=> beta-Alanine + L-Histidine (R01166, EC 3.4.13.18, 3.4.13.20). Catalysed by beta-Ala-His dipeptidase: CNDP1; cytosolic nonspecific dipeptidase: CNDP2 (122203496).
* L-Histidine => Histamine. L-Histidine <=> Histamine + CO2 (R01167, EC 4.1.1.22). Catalysed by histidine decarboxylase: HDC (122222052).
* Histamine => Imidazole-4-acetaldehyde. Histamine + Oxygen + H2O <=> Imidazole-4-acetaldehyde + Ammonia + Hydrogen peroxide (R02150, EC 1.4.3.22). Catalysed by diamine oxidase: AOC1 (122213593).
* Histamine => N-Methylhistamine. S-Adenosyl-L-methionine + Histamine <=> S-Adenosyl-L-homocysteine + N-Methylhistamine (R02155, EC 2.1.1.8). Catalysed by histamine N-methyltransferase: HNMT (122225948).
* N-Methylhistamine => Methylimidazole acetaldehyde. N-Methylhistamine + H2O + Oxygen <=> Methylimidazole acetaldehyde + Ammonia + Hydrogen peroxide (R04674, EC 1.4.3.22). Catalysed by diamine oxidase: AOC1.
* Methylimidazole acetaldehyde => Methylimidazoleacetic acid. Methylimidazole acetaldehyde + NAD+ + H2O <=> Methylimidazoleacetic acid + NADH + H+ (R04996, EC 1.2.1.5). Catalysed by aldehyde dehydrogenase (NAD(P)+): ALDH3B1 (122199611), 122199735, ALDH3A1 (122206623).
* Carnosine => beta-Alanyl-N(pi)-methyl-L-histidine. S-Adenosyl-L-methionine + Carnosine <=> S-Adenosyl-L-homocysteine + beta-Alanyl-N(pi)-methyl-L-histidine (R02144, EC 2.1.1.22). Catalysed by carnosine N-methyltransferase: CARNMT1 (122204853).

The pathway described above: Histidine metabolism - Panthera leo (lion)
KEGG pathway plez00340
Class: Metabolism > Amino acid metabolism

[Modules complete in this genome]
* Histidine degradation, histidine => N-formiminoglutamate => glutamate (M00045)
